4-amino-4-deoxy-beta-L-arabinose-lipid A biosynthesis in Providencia burhodogranariea DSM 19968

Class: Lipopolysaccharide metabolism. Proteins placed by automatic annotation (unreviewed entries).

Other members. Genes: arnT (OOA_07365, K8WYE6)
